EMBL GEMs Gemmata obscuriglobus UQM 2246: Nucleotide Salvage Pathway
Organism: Gemmata obscuriglobus UQM 2246
73 reactions and 47 genes.
The model file names no subsystems; reactions are grouped by the subsystem or pathway that their identifiers have in BiGG, VMH, KEGG or MetaCyc, so a group may be only a fragment of its pathway.

1. Adenylate kinase (ADK1), EC 2.7.4.3
   AMP + ATP <=> 2 ADP  (cytosol)
   Genes: WP_010040742.1 or WP_010049770.1

2. Adentylate kinase (GTP) (ADK3), EC 2.7.4.4
   AMP + GTP <=> ADP + GDP  (cytosol)
   Genes: WP_010040742.1 or WP_010049770.1

3. Adentylate kinase (ITP) (ADK4)
   AMP + ITP <=> ADP + IDP  (cytosol)
   Genes: WP_010040742.1 or WP_010049770.1

4. Adenylate cyclase (ADNCYC), EC 4.6.1.1
   ATP => CAMP + Diphosphate  (cytosol)
   Genes: WP_010033641.1 or WP_081471563.1

5. 3',5'-cyclic-nucleotide phosphodiesterase (PDE1), EC 3.1.4.53
   CAMP + H2O => AMP + H+  (cytosol)
   Genes: WP_081471406.1

6. AMP nucleosidase (AMPN), EC 3.2.2.4
   AMP + H2O => Adenine + Alpha-D-Ribose 5-phosphate  (cytosol)
   Genes: WP_010038255.1

7. Adenine deaminase (ADD), EC 3.5.4.2
   Adenine + H+ + H2O => Hypoxanthine + Ammonium  (cytosol)
   Genes: WP_050790329.1

8. Hypoxanthine phosphoribosyltransferase (Hypoxanthine) (HXPRT), EC 2.4.2.8
   Hypoxanthine + 5-Phospho-alpha-D-ribose 1-diphosphate => IMP + Diphosphate  (cytosol)
   Genes: WP_010051300.1

9. Purine-nucleoside phosphorylase (Inosine) (PUNP5), EC 2.4.2.15
   Inosine + Phosphate <=> Hypoxanthine + Alpha-D-Ribose 1-phosphate  (cytosol)
   Genes: WP_010037452.1 or WP_010040345.1 or WP_010040377.1

10. Purine-nucleoside phosphorylase (Deoxyinosine) (PUNP6), EC 2.4.2.4
   Deoxyinosine + Phosphate <=> 2-Deoxy-D-ribose 1-phosphate + Hypoxanthine  (cytosol)
   Genes: WP_010037452.1 or WP_010040345.1 or WP_010040377.1

11. Deoxyuridine phosphorylase (DURIPP), EC 2.4.2.4
   Deoxyuridine + Phosphate <=> 2-Deoxy-D-ribose 1-phosphate + Uracil  (cytosol)
   Genes: WP_010040345.1 or WP_010042399.1

12. Purine-nucleoside phosphorylase (Deoxyadenosine) (PUNP2), EC 2.4.2.1
   Deoxyadenosine + Phosphate <=> 2-Deoxy-D-ribose 1-phosphate + Adenine  (cytosol)
   Genes: WP_010037452.1 or WP_010040345.1 or WP_010040377.1

13. Purine-nucleoside phosphorylase (Deoxyguanosine) (PUNP4), EC 2.4.2.4
   Deoxyguanosine + Phosphate <=> 2-Deoxy-D-ribose 1-phosphate + Guanine  (cytosol)
   Genes: WP_010037452.1 or WP_010040345.1 or WP_010040377.1

14. Thymidine phosphorylase (TMDPP), EC 2.4.2.4
   Phosphate + Thymidine <=> 2-Deoxy-D-ribose 1-phosphate + Thymine  (cytosol)
   Genes: WP_010042399.1

15. Guanine phosphoribosyltransferase (GUAPRT), EC 2.4.2.8
   Guanine + 5-Phospho-alpha-D-ribose 1-diphosphate => GMP + Diphosphate  (cytosol)
   Genes: WP_010037697.1 or WP_010051300.1

16. Guanylate kinase (GMP:ATP) (GK1), EC 2.7.4.8
   ATP + GMP <=> ADP + GDP  (cytosol)
   Genes: WP_010047587.1

17. Purine-nucleoside phosphorylase (Guanosine) (PUNP3), EC 2.4.2.15
   Guanosine + Phosphate <=> Guanine + Alpha-D-Ribose 1-phosphate  (cytosol)
   Genes: WP_010037452.1 or WP_010040345.1 or WP_010040377.1

18. Purine-nucleoside phosphorylase (Adenosine) (PUNP1), EC 2.4.2.1
   Adenosine + Phosphate <=> Adenine + Alpha-D-Ribose 1-phosphate  (cytosol)
   Genes: WP_010037452.1 or WP_010040345.1 or WP_010040377.1

19. Adenine phosphoribosyltransferase (ADPT), EC 2.4.2.8
   Adenine + 5-Phospho-alpha-D-ribose 1-diphosphate => AMP + Diphosphate  (cytosol)
   Genes: WP_010037697.1 or WP_010051300.1

20. Purine-nucleoside phosphorylase (Xanthosine) (PUNP7), EC 2.4.2.1
   Phosphate + Xanthosine <=> Alpha-D-Ribose 1-phosphate + Xanthine  (cytosol)
   Genes: WP_010037452.1 or WP_010040345.1 or WP_010040377.1

21. Pyrimidine-nucleoside phosphorylase (uracil) (PYNP2r), EC 2.4.2.3
   Phosphate + Uridine <=> Alpha-D-Ribose 1-phosphate + Uracil  (cytosol)
   Genes: WP_010042399.1

22. Uracil phosphoribosyltransferase (UPPRT), EC 2.4.2.9
   5-Phospho-alpha-D-ribose 1-diphosphate + Uracil => Diphosphate + UMP  (cytosol)
   Genes: WP_010042397.1

23. UMP kinase (UMPK), EC 2.7.4.4
   ATP + UMP <=> ADP + UDP  (cytosol)
   Genes: WP_010049259.1 or WP_010050346.1

24. Xanthine phosphoribosyltransferase (XPPT), EC 2.4.2.8
   5-Phospho-alpha-D-ribose 1-diphosphate + Xanthine => Diphosphate + Xanthosine 5'-phosphate  (cytosol)
   Genes: WP_010051300.1

25. Cytosine deaminase (CSND), EC 3.5.4.1
   Cytosine + H+ + H2O => Ammonium + Uracil  (cytosol)
   Genes: WP_010052619.1

26. Cytidylate kinase (CMP) (CYTK1), EC 2.7.4.25
   ATP + CMP <=> ADP + CDP  (cytosol)
   Genes: WP_010049259.1 or WP_010050346.1

27. Nucleoside-diphosphate kinase (ATP:CDP) (NDPK3), EC 2.7.4.6
   ATP + CDP <=> ADP + CTP  (cytosol)
   Genes: WP_010040742.1 or WP_010050955.1

28. Nucleoside-triphosphatase (CTP) (NTP5), EC 3.6.1.5
   CTP + H2O => CDP + H+ + Phosphate  (cytosol)
   Genes: WP_010041399.1

29. Pyruvate kinase(4) (PYK4), EC 2.7.1.40
   CDP + H+ + Phosphoenolpyruvate => CTP + Pyruvate  (cytosol)
   Genes: WP_010044421.1

30. Ribonucleoside-triphosphate reductase (CTP) (flavodoxin) (RNTR3c)
   CTP + Flavodoxin (reduced) - obsolete => DCTP + H2O + Flavodoxin (oxidized) - obsolete  (cytosol)

31. DCTP deaminase (DCTPD), EC 3.5.4.13
   DCTP + H+ + H2O => DUTP + Ammonium  (cytosol)
   Genes: WP_010048263.1

32. Nucleoside-diphosphate kinase (ATP:dUDP) (NDPK6), EC 2.7.4.6
   ATP + DUDP <=> ADP + DUTP  (cytosol)
   Genes: WP_010040742.1 or WP_010050955.1

33. Nucleoside-diphosphate kinase (ATP:dCDP) (NDPK7), EC 2.7.4.6
   ATP + DCDP <=> ADP + DCTP  (cytosol)
   Genes: WP_010040742.1 or WP_010050955.1

34. Ribonucleoside-diphosphate reductase (CDP) (RNDR3), EC 1.17.4.1
   CDP + Reduced thioredoxin => DCDP + H2O + Oxidized thioredoxin  (cytosol)
   Genes: WP_010043016.1 or WP_010048766.1 or (WP_010044235.1 and WP_081471784.1)

35. Cytidylate kinase (dCMP) (CYTK2), EC 2.7.4.25
   ATP + DCMP <=> ADP + DCDP  (cytosol)
   Genes: WP_010049259.1 or WP_010050346.1

36. Deoxyadenylate kinase (DADK), EC 2.7.4.3
   ATP + DAMP <=> ADP + DADP  (cytosol)
   Genes: WP_010040742.1 or WP_010049770.1

37. Nucleoside-diphosphate kinase (ATP:dADP) (NDPK8), EC 2.7.4.6
   ATP + DADP <=> ADP + DATP  (cytosol)
   Genes: WP_010040742.1 or WP_010050955.1

38. DATP amine hydrolysis (spontaneous) (DATPHs)
   DATP + H+ + H2O => DITP + Ammonium  (cytosol)
   Genes: none (spontaneous)

39. Nucleoside triphosphate pyrophosphorylase (ditp) (NTPP10), EC 3.6.1.66
   DITP + H2O => DIMP + H+ + Diphosphate  (cytosol)
   Genes: WP_010041674.1

40. 5'-nucleotidase (dIMP) (NTD12)
   DIMP + H2O => Deoxyinosine + Phosphate  (cytosol)

41. Deoxycytidine deaminase (DCYTD), EC 3.5.4.5
   Deoxycytidine + H+ + H2O => Deoxyuridine + Ammonium  (cytosol)
   Genes: WP_010041287.1

42. Deoxyuridine kinase (ATP:Deoxyuridine) (DURIK1), EC 2.7.1.21
   ATP + Deoxyuridine => ADP + DUMP + H+  (cytosol)
   Genes: WP_010035280.1

43. Thymidylate synthase (TMDS), EC 2.1.1.45
   DUMP + 5,10-Methylenetetrahydrofolate => 7,8-Dihydrofolate + DTMP  (cytosol)
   Genes: WP_010040144.1 or WP_029600698.1

44. DTMP kinase (DTMPK), EC 2.7.4.9
   ATP + DTMP <=> ADP + DTDP  (cytosol)
   Genes: WP_010051712.1

45. Nucleoside-diphosphate kinase (ATP:dTDP) (NDPK4), EC 2.7.4.6
   ATP + DTDP <=> ADP + DTTP  (cytosol)
   Genes: WP_010040742.1 or WP_010050955.1

46. Uridylate kinase (dUMP) (URIDK2r), EC 2.7.4.9
   ATP + DUMP <=> ADP + DUDP  (cytosol)
   Genes: WP_010049259.1 or WP_010050346.1 or WP_010051712.1

47. Deoxyguanylate kinase (dGMP:ATP) (DGK1), EC 2.7.4.8
   ATP + DGMP <=> ADP + DGDP  (cytosol)
   Genes: WP_010047587.1

48. Nucleoside-diphosphate kinase (ATP:dGDP) (NDPK5), EC 2.7.4.6
   ATP + DGDP <=> ADP + DGTP  (cytosol)
   Genes: WP_010040742.1 or WP_010050955.1

49. Nucleoside triphosphate tripolyhydrolase (NTPTP1), EC 3.1.5.1
   DGTP + H2O => Deoxyguanosine + Inorganic triphosphate  (cytosol)
   Genes: WP_010038942.1

50. Diguanylate cyclase (DGUNC)
   2 GTP => 2 Diphosphate + Cyclic diguanosine monophosphate  (cytosol)
   Genes: WP_010041727.1 or WP_010043446.1 or WP_010044463.1 or WP_010049452.1 or WP_010049538.1 or WP_010050240.1 or WP_081471600.1 or WP_081472013.1

51. GTP diphosphohydrolase (GTPH1), EC 3.6.1.5
   GTP + 2 H2O => GMP + 2 H+ + 2 Phosphate  (cytosol)
   Genes: WP_010039965.1

52. GTP amine hydrolysis (spontaneous) (GTPHs)
   GTP + H+ + H2O => Ammonium + XTP  (cytosol)
   Genes: none (spontaneous)

53. Nucleoside triphosphate pyrophosphorylase (xtp) (NTPP11), EC 3.6.1.66
   H2O + XTP => H+ + Diphosphate + Xanthosine 5'-phosphate  (cytosol)
   Genes: WP_010041674.1

54. Guanylate cyclase (GUACYC), EC 4.6.1.2
   GTP => 3',5'-Cyclic GMP + Diphosphate  (cytosol)
   Genes: WP_010033641.1

55. 3',5'-cyclic-nucleotide phosphodiesterase (PDE4), EC 3.1.4.35
   3',5'-Cyclic GMP + H2O => GMP + H+  (cytosol)
   Genes: WP_081471406.1

56. Inosine hydrolase (INSH), EC 3.2.2.8
   H2O + Inosine => Hypoxanthine + D-Ribose  (cytosol)
   Genes: WP_010039586.1

57. Linear diguanylate phosphodiesterase (LDGUNPD)
   H2O + 5-Phosphoguanylyl(3->5)guanosine => 2 GMP + H+  (cytosol)

58. Nucleoside-diphosphate kinase (ATP:GDP) (NDPK1), EC 2.7.4.6
   ATP + GDP <=> ADP + GTP  (cytosol)
   Genes: WP_010040742.1 or WP_010050955.1

59. Nucleoside-diphosphate kinase (ATP:UDP) (NDPK2), EC 2.7.4.6
   ATP + UDP <=> ADP + UTP  (cytosol)
   Genes: WP_010040742.1 or WP_010050955.1

60. Nicotinate-nucleotide adenylyltransferase (NNATr), EC 2.7.7.18
   ATP + H+ + Nicotinate D-ribonucleotide <=> Deamino-NAD+ + Diphosphate  (cytosol)
   Genes: WP_010038653.1 or WP_010040211.1

61. 5'-nucleotidase (CMP) (NTD4), EC 3.1.3.91
   CMP + H2O => Cytidine + Phosphate  (cytosol)
   Genes: WP_010037518.1 or WP_010046992.1

62. Cytidine deaminase (CYTD), EC 3.5.4.5
   Cytidine + H+ + H2O => Ammonium + Uridine  (cytosol)
   Genes: WP_010041287.1

63. 5'-nucleotidase (AMP) (NTD7), EC 3.1.3.5
   AMP + H2O => Adenosine + Phosphate  (cytosol)
   Genes: WP_010037518.1 or WP_010046992.1

64. Adenosine kinase (ADNK1), EC 2.7.1.74
   Adenosine + ATP => ADP + AMP + H+  (cytosol)
   Genes: WP_010040742.1 or WP_010049770.1

65. Nucleoside-triphosphatase (ITP) (NTP10), EC 3.6.1.5
   H2O + ITP => H+ + IDP + Phosphate  (cytosol)
   Genes: WP_010041399.1

66. Nucleoside-triphosphatase (GTP) (NTP3), EC 3.6.5.6
   GTP + H2O => GDP + H+ + Phosphate  (cytosol)
   Genes: WP_010041399.1

67. Pyruvate kinase(2) (PYK2), EC 2.7.1.40
   H+ + Phosphoenolpyruvate + UDP => Pyruvate + UTP  (cytosol)
   Genes: WP_010044421.1

68. Pyruvate kinase(3) (PYK3), EC 2.7.1.40
   GDP + H+ + Phosphoenolpyruvate => GTP + Pyruvate  (cytosol)
   Genes: WP_010044421.1

69. Ribonucleoside-diphosphate reductase (ADP) (RNDR1), EC 1.17.4.1
   ADP + Reduced thioredoxin => DADP + H2O + Oxidized thioredoxin  (cytosol)
   Genes: WP_010043016.1 or WP_010048766.1 or (WP_010044235.1 and WP_081471784.1)

70. Ribonucleoside-diphosphate reductase (GDP) (RNDR2), EC 1.17.4.1
   GDP + Reduced thioredoxin => DGDP + H2O + Oxidized thioredoxin  (cytosol)
   Genes: WP_010043016.1 or WP_010048766.1 or (WP_010044235.1 and WP_081471784.1)

71. Ribonucleoside-diphosphate reductase (UDP) (RNDR4), EC 1.17.4.1
   Reduced thioredoxin + UDP => DUDP + H2O + Oxidized thioredoxin  (cytosol)
   Genes: WP_010043016.1 or WP_010048766.1 or (WP_010044235.1 and WP_081471784.1)

72. Thymidine kinase (ATP:thymidine) (TMDK1), EC 2.7.1.21
   ATP + Thymidine => ADP + DTMP + H+  (cytosol)
   Genes: WP_010035280.1

73. Xanthosine hydrolase (XTSNH), EC 3.2.2.1
   H2O + Xanthosine => D-Ribose + Xanthine  (cytosol)
   Genes: WP_010039586.1

Genes: WP_050790329.1, WP_010040742.1, WP_010049770.1, WP_010033641.1, WP_081471563.1, WP_010037697.1, WP_010051300.1, WP_010038255.1, WP_010052619.1, WP_010041287.1, WP_010049259.1, WP_010050346.1, WP_010048263.1, WP_010047587.1, WP_010041727.1, WP_010043446.1, WP_010044463.1, WP_010049452.1, WP_010049538.1, WP_010050240.1, WP_081471600.1, WP_081472013.1, WP_010051712.1, WP_010035280.1, WP_010040345.1, WP_010042399.1, WP_010039965.1, WP_010039586.1, WP_010050955.1, WP_010038653.1, WP_010040211.1, WP_010037518.1, WP_010046992.1, WP_010041399.1, WP_010041674.1, WP_010038942.1, WP_081471406.1, WP_010037452.1, WP_010040377.1, WP_010044421.1, WP_010043016.1, WP_010048766.1, WP_010044235.1, WP_081471784.1, WP_010040144.1, WP_029600698.1, WP_010042397.1